Organism: Dioscorea dumetorum
Source: MapMan bin assignment (PLAZA 5.0)

Genes assigned to this bin (1):
- DDU500G0417

MapMan bin: RNA processing > pre-mRNA splicing > U1/U2/U4/U5-associated Sm accessory ribonucleoprotein complex > component Sm-F
Identifier: 16.2.2.6
Parent bin: RNA processing > pre-mRNA splicing > U1/U2/U4/U5-associated Sm accessory ribonucleoprotein complex
